A KEGG organism pathway
Organism: Streptococcus tangpeifui (Prokaryotes > Bacteria > Bacilli > Streptococcus)
The steps and any description are KEGG's general ones. This genome's genes are matched to them by orthology.
Only part of this genome's gene assignments is listed here.

## Genes
* ffs (ACFSN5_09665): signal recognition particle 4.5S RNA [K01983]
* secA (ACFSN5_02000): preprotein translocase subunit SecA [K03070; EC 7.4.2.8]
* secE (ACFSN5_09455): preprotein translocase subunit SecE [K03073]
* secG (ACFSN5_08415): preprotein translocase subunit SecG [K03075]
* secY (ACFSN5_00670): preprotein translocase subunit SecY [K03076]
* lepB (ACFSN5_01790): signal peptidase I [K03100; EC 3.4.21.89]
* lepB (ACFSN5_06460): signal peptidase I [K03100; EC 3.4.21.89]
* lspA (ACFSN5_05600): signal peptidase II [K03101; EC 3.4.23.36]
* ffh (ACFSN5_05105): signal recognition particle subunit SRP54 [K03106; EC 3.6.5.4]
* ftsY (ACFSN5_08085): fused signal recognition particle receptor [K03110]
* yajC (ACFSN5_09705): preprotein translocase subunit YajC [K03210]

The pathway described above: Protein export - Streptococcus tangpeifui
KEGG pathway stag03060
Class: Genetic Information Processing > Folding, sorting and degradation
